# Secondary Metabolites: Glyoxylate Cycle (SMP0450058)

Organism: Acetomicrobium hydrogeniformans
Category: Metabolite Pathway / Metabolic
Propagated by homology from SMP0000983

## Summary
The glyoxylate cycle starts with the interaction of Acetyl-Coa with a water molecule and Oxalacetic acid interact through a Citrate synthase resulting in a release of a coenzyme a and citric acid. The citric acid gets dehydrated through a citrate hydro-lyase resulting in the release of a water molecule and cis-Aconitic acid. The cis-Aconitic acid is then hydrated in an reversible reaction through an aconitate hydratase resulting in an Isocitric acid. The isocitric acid then interacts in a reversible reaction through isocitrate lyase resulting in the release of a succinic acid and a glyoxylic acid. The glyoxylic acid then reacts in a reversible reaction with an acetyl-coa, and a water molecule in a reversible reaction, resulting in a release of a coenzyme A, a hydrogen ion and an L-malic acid. The L-malic acid interacts in a reversible reaction through a NAD driven malate dehydrogenase resulting in the release of NADH, a hydrogen ion and an Oxalacetic acid.

## Reactions among these elements
1. Water + cis-Aconitic acid <=> Isocitric acid; catalyst: aconitate hydratase
2. Water + cis-Aconitic acid <=> Citric acid; catalyst: aconitate hydratase
3. Oxalacetic acid => Citric acid
4. cis-Aconitic acid => trans-Aconitic acid

## Proteins
aconitate hydratase; Aspartate-semialdehyde dehydrogenase; Histidine ammonia-lyase

## Genes in the diagram
HMPREF1705_04184, GX397_08270, HMPREF1705_03811, asd, hutH

## Compounds and other labels in the diagram
Acetyl-CoA; cis-Aconitic acid; Citric acid; Coenzyme A; Glyoxylic acid; Hydrogen Ion; Hydroxypropanedioic acid; Isocitric acid; L-Malic acid; Magnesium; Malate ; NAD; NADH; Oxalacetic acid; Succinic acid; trans-Aconitic acid; Water